L-methionine salvage cycle II (plants)

Organism: Oryza nivara
Source: OnivaraCyc enzyme list, placed on PMN pathways by enzyme name (computationally predicted pathway/genome database)

Steps:
[S-adenosyl-L-methionine biosynthesis]
1. ATP + L-methionine + H2O => S-adenosyl-L-methionine + phosphate + diphosphate (EC 2.5.1.6; S-ADENMETSYN-RXN)
   enzyme: methionine adenosyltransferase, encoded by ONIVA05G02340, ONIVA01G14490, ONIVA01G09020
2. S-adenosyl-L-methionine => H+ + S-methyl-5'-thioadenosine + 1-aminocyclopropane-1-carboxylate (EC 4.4.1.14; 4.4.1.14-RXN)
   enzyme: 1-aminocyclopropane-1-carboxylate synthase, encoded by ONIVA06G02190, ONIVA05G11920, ONIVA05G06890, ONIVA04G21260, ONIVA03G34250, ONIVA01G06880
[S-methyl-5'-thioadenosine degradation I]
3. S-methyl-5'-thioadenosine + H2O => 5-(methylsulfanyl)-D-ribose + adenine (EC 3.2.2.9, 3.2.2.16; METHYLTHIOADENOSINE-NUCLEOSIDASE-RXN)
   enzyme: 5'-methylthioadenosine nucleosidase, encoded by ONIVA06G00770, ONIVA06G00810, ONIVA01G10740
4. ATP + 5-(methylsulfanyl)-D-ribose => H+ + ADP + S-methyl-5-thio-α-D-ribose 1-phosphate (EC 2.7.1.100; 5-METHYLTHIORIBOSE-KINASE-RXN)
   enzyme: MTR kinase, encoded by ONIVA04G27510
[S-methyl-5-thio-α-D-ribose 1-phosphate degradation I]
5. S-methyl-5-thio-α-D-ribose 1-phosphate => 5-(methylsulfanyl)-ribulose 1-phosphate (EC 5.3.1.23; 5.3.1.23-RXN)
   enzyme: 5-methylthioribose-1-phosphate isomerase, encoded by ONIVA11G06880
6. 5-(methylsulfanyl)-ribulose 1-phosphate => 5-(methylsulfanyl)-2,3-dioxopentyl 1-phosphate + H2O (EC 4.2.1.109; R145-RXN)
   enzyme: methylthioribulose-1-phosphate dehydratase, encoded by ONIVA11G04990, ONIVA08G11040
7. 5-(methylsulfanyl)-2,3-dioxopentyl 1-phosphate => H+ + 2-hydroxy-5-(methylsulfanyl)-3-oxopent-1-enyl 1-phosphate (EC 5.3.2.5; R82-RXN)
   no enzyme is linked to this step in the database
8. 2-hydroxy-5-(methylsulfanyl)-3-oxopent-1-enyl 1-phosphate + H2O => 1,2-dihydroxy-5-(methylsulfanyl)pent-1-en-3-one + phosphate (EC 3.1.3.87; R83-RXN)
   no enzyme is linked to this step in the database
9. 1,2-dihydroxy-5-(methylsulfanyl)pent-1-en-3-one + dioxygen => H+ + 4-(methylsulfanyl)-2-oxobutanoate + formate (EC 1.13.11.54; R147-RXN)
   enzyme: 1,2-dihydroxy-5-(methylthio)pent-1-en-3-one:oxygen oxidoreductase (formate-forming), encoded by ONIVA10G09560, ONIVA10G09570, ONIVA03G04390, ONIVA06G26810
10. 2-oxoglutaramate + L-methionine <=> L-glutamine + 4-(methylsulfanyl)-2-oxobutanoate (EC 2.6.1; RXN-15650)
   enzyme: 2-oxo-4-methylthiobutanoate-glutamine aminotransferase, encoded by ONIVA10G15120, ONIVA03G20960
11. 2-oxoglutaramate + H2O => 2-oxoglutarate + ammonium (EC 3.5.1.3, 3.5.1.111; RXN-13072)
   no enzyme is linked to this step in the database

Genes (22): ONIVA05G02340, ONIVA01G14490, ONIVA01G09020, ONIVA06G02190, ONIVA05G11920, ONIVA05G06890, ONIVA04G21260, ONIVA03G34250, ONIVA01G06880, ONIVA06G00770, ONIVA06G00810, ONIVA01G10740, ONIVA04G27510, ONIVA11G06880, ONIVA11G04990, ONIVA08G11040, ONIVA10G09560, ONIVA10G09570, ONIVA03G04390, ONIVA06G26810, ONIVA10G15120, ONIVA03G20960

Identifier: PWY-7270
Synonyms: 5'-methylthioadenosine cycle; superpathway of L-methionine recycling (plants); MTA cycle; Yang cycle
Pathway class: L-methionine Salvage
Sub-pathways: S-methyl-5-thio-α-D-ribose 1-phosphate degradation I; S-methyl-5'-thioadenosine degradation I; S-adenosyl-L-methionine biosynthesis
Linked pathways: S-adenosyl-L-methionine -> spermidine biosynthesis I -> spermine biosynthesis; 1-aminocyclopropane-1-carboxylate -> ethylene biosynthesis I (plants)
Evidence in the reference record: experimental
References: PMID 19946895, 20345605

Summary (from the reference record of this pathway):
The biosynthesis of several important metabolites involves the consumption of L-methionine through the utilization of S-adenosyl-L-methionine (SAM), in a reaction that releases S-methyl-5'-thioadenosine (MTA). These metabilites include polyamines (see spermine biosynthesis, spermidine biosynthesis I and aminopropylcadaverine biosynthesis), ethene (see ethylene biosynthesis I (plants)), and bacterial auto-inducers (see autoinducer AI-1 biosynthesis). S-methyl-5'-thioadenosine is a strong inhibitor of polyamine biosynthesis and transmethylation reactions, and its concentration is tightly regulated through the methionine salvage cycle, where MTA is recycled through a series of reactions back to L-methionine. The methionine salvage pathway, also called the Yang cycle, is present with some variations in all types of organisms [PMID 19946895] (Escherichia coli is a notorious exception). It has been partially characterized from a number of organisms, including bacteria [PMID 8227039, 7852397, 8694776, 9880484, 11371200], plants, yeast [PMID 3906034], protozoal parasites [PMID 8585735, 11443076] and rat [PMID 7007366, 7068632, 7852397]. The pathway was best studied in the Gram-negative bacterium Klebsiella pneumoniae. While most of the pathway is conserved among all organisms, several variants exist that differ in the initial steps of the pathway, between S-methyl-5'-thioadenosine (MTA) and 5-methylthioribulose 1-phosphate (MTRP). These variants, describing bacteria and plants, higher eukaryotes, and protozoa, are described by several pathways under S-methyl-5'-thioadenosine Degradation. This metabolic differences in the early steps of the methionine salvage pathway are being exploited for developing new drugs targeted against pathogenic microorganisms [PMID 2854458, 2153115, 1929327]. Several variants of the methionine salvage cycle are available in MetaCyc. The pathway shown here operates in plants and includes a reaction leading to ethene biosynthesis. About This Pathway The pathway shown here depicts the formation of MTA by the production of ethene, although MTA is also formed during the biosynthesis of other compounds, such polyamines (as described in L-methionine salvage cycle I (bacteria and plants)) and phytosiderophores (as described in 2'-deoxymugineic acid phytosiderophore biosynthesis). The pathway was discovered in plants by Baur and Yang while studying ethylene biosynthesis in apple fruit tissue. They noticed that although initial methionine quantities were only sufficient for the production of ethylene for a few hours, ethylene was being produced for months. Since no volatile sulfur was detected, they had concluded that the methionine pool had to be replenished during ethylene production. Indeed, the pathway plays an important role in plants by preventing the depletion of methionine pools during times of ethylene production. When 1-aminocyclopropane-1-carboxylate is siphoned off to produce ethylene, the methylthio group of S-methyl-5'-thioadenosine (MTA) is recycled to methionine via this pathway. Unlike in higher eukaryotes, where the recycling of MTA to methionine starts with phosphorolytic cleavage by EC 2.4.2.28, S-methyl-5′-thioadenosine phosphorylase to yield S-methyl-5-thio-α-D-ribose 1-phosphate, in most bacteria and plants this conversion is achieved by the action of two enzymes - EC 3.2.2.16, methylthioadenosine nucleosidase and EC 2.7.1.100, S-methyl-5-thioribose kinase, via the intermediate S-methyl-5-thio-D-ribose [PMID 8694776, 10574451] (see S-methyl-5'-thioadenosine degradation I). Once S-methyl-5-thio-α-D-ribose 1-phosphate is formed, it is recycled back to L-methionine in 6 steps, comprising an isomerase, a dehydratase, an enolase, a phosphatase, an oxygenase, and a transaminase. The last enzyme, a glutamine-dependent transaminase, produces the byproduct 2-oxoglutaramate, which is believed to be toxic. Thus an additional enzyme, an ω-amidase that converts the latter to 2-oxoglutarate, is also considered a part of the pathway [PMID 24837359]. A note about EC 1.13.11.54, acireductone dioxygenase [iron(II)-requiring] The reaction catalyzed by EC 1.13.11.54, acireductone dioxygenase [iron(II)-requiring], can occur non-enzymatically in the presence of air. It is yet unknown whether the non-enzymatic reaction occurs in vivo [PMID 7852397]. If the enzyme that usually catalyzes this reaction binds a Ni2+ instead of Fe2+, it catalyzes a different reaction (EC 1.13.11.53, acireductone dioxygenase (Ni2+-requiring)), forming a shunt of the methionine salvage pathway (see 3-methylthiopropanoate biosynthesis) [PMID 7852397, 9880484, 11371200]. While the purpose of this shunt is yet unknown, it has been suggested that it may provide a mechanism for regulating L-methionine levels in vivo [PMID 11371200].
